Carbohydrate metabolism > gluconeogenesis > pyruvate orthophosphate dikinase activity > regulatory pyruvate orthophosphate dikinase kinase
Davidia involucrata, MapMan bin assignment (PLAZA 5.0)

Identifier: 3.10.2.2
Parent bin: Carbohydrate metabolism > gluconeogenesis > pyruvate orthophosphate dikinase activity

Genes assigned to this bin (3):
- Dinv17835
- Dinv20014
- Dinv20013
